# Nitrogen metabolism - Nocardioides okcheonensis
KEGG pathway noq00910
Organism: Nocardioides okcheonensis (Prokaryotes > Bacteria > Actinomycetota > Nocardioides)
Genes are placed on KEGG's reference pathway by orthology. The organism may not use every step.
Class: Metabolism > Energy metabolism

## Dissimilatory nitrate reduction, nitrate => ammonia (module M00530, partly present)
1) Nitrate => Nitrite. Nitrite + Acceptor + H2O <=> Nitrate + Reduced acceptor (R00798, EC 1.7.99.-). Catalysed by nitrate reductase / nitrite oxidoreductase, alpha subunit: LN652_00030; nitrate reductase / nitrite oxidoreductase, beta subunit: narH (LN652_00035); nitrate reductase gamma subunit: narI (LN652_00045). Alternatively: Nitrate + Hydroquinone <=> Nitrite + Quinone + H2O (R09497, EC 1.7.5.1). Catalysed by nitrate reductase / nitrite oxidoreductase, alpha subunit: LN652_00030; nitrate reductase / nitrite oxidoreductase, beta subunit: narH; nitrate reductase gamma subunit: narI.
2) Nitrite => Ammonia. Reaction R00787 or R05712. No gene is listed for this step.

## Further reactions
Carbamoyl phosphate => Carbamate. ATP + Carbamate <=> ADP + Carbamoyl phosphate (R01395, EC 2.7.2.2). Catalysed by carbamate kinase: LN652_19330.
Ammonia => L-Glutamine. ATP + L-Glutamate + Ammonia <=> ADP + Orthophosphate + L-Glutamine (R00253, EC 6.3.1.2). Catalysed by glutamine synthetase: glnA (LN652_00435), LN652_03535, glnA (LN652_21285).
L-Glutamate <=> Ammonia. L-Glutamate + NAD+ + H2O <=> 2-Oxoglutarate + Ammonia + NADH + H+ (R00243, EC 1.4.1.2). Catalysed by glutamate dehydrogenase: LN652_07800.
L-Glutamate <=> Ammonia. L-Glutamate + NADP+ + H2O <=> 2-Oxoglutarate + Ammonia + NADPH + H+ (R00248, EC 1.4.1.13). Catalysed by glutamate synthase (NADPH) large chain: gltB (LN652_01055); glutamate synthase (NADPH) small chain: LN652_01060.
L-Glutamine => L-Glutamate. 2 L-Glutamate + NADP+ <=> L-Glutamine + 2-Oxoglutarate + NADPH + H+ (R00114, EC 1.4.1.13). Catalysed by glutamate synthase (NADPH) large chain: gltB; glutamate synthase (NADPH) small chain: LN652_01060.
CO2 => HCO3-. HCO3- + H+ <=> CO2 + H2O (R10092, EC 4.2.1.1). Catalysed by carbonic anhydrase: LN652_01350.

## Other genes on the map
LN652_00015: MFS transporter [K02575]
LN652_00020: MFS transporter [K02575]
